Pxmp2
Organism: Mus musculus (translated from human by orthology)
Evidence: text mining, prediction, high-throughput screens or automatic expansion of pathway diagrams; not curated as such by hand
Identifier: Q5D073

Text-mined or predicted regulation:
Transcription factors without a cited paper, each regulates transcription of Pxmp2: Creb1 [RegNetwork, TRED, DoRothEA confidence D]; E2f1 [ENCODE-proximal]; E2f4, Egr1, Foxa1, Hnf4a, Mitf, Stat1, Tfap2c [PAZAR, DoRothEA confidence D]; Irf3 [ReMap, DoRothEA confidence D]